# beta-Alanine metabolism - Acidithiobacillus ferrooxidans ATCC 53993
KEGG pathway afe00410
Organism: Acidithiobacillus ferrooxidans ATCC 53993 (Prokaryotes > Bacteria > other Pseudomonadota > Acidithiobacillus)
Projected from a reference pathway through KEGG orthologs, so not all of it need apply to this organism.
Class: Metabolism > Metabolism of other amino acids

Reactions:
  beta-Alanine => Pantothenate. ATP + (R)-Pantoate + beta-Alanine <=> AMP + Diphosphate + Pantothenate (R02473, EC 6.3.2.1). Catalysed by pantoate--beta-alanine ligase: Lferr_1446.
  L-Aspartate => beta-Alanine. L-Aspartate <=> beta-Alanine + CO2 (R00489, EC 4.1.1.11). Catalysed by aspartate 1-decarboxylase: Lferr_2688.
